Glycine biosynthesis in Crystallibacter crystallopoietes

Class: Amino-acid biosynthesis. Proteins placed by automatic annotation (unreviewed entries).

Sub-pathway: glycine from L-serine
Step 1 of 1: glycine hydroxymethyltransferase (EC 2.1.2.1). Genes: glyA (SAMN04489742_0747, A0A1H1A4P6), glyA (SAMN04489742_1276, A0A1H1B7F5), glyA (SAMN04489742_1559, A0A1H1BT80)
  (6R)-5,10-methylene-5,6,7,8-tetrahydrofolate + glycine + H2O = (6S)-5,6,7,8-tetrahydrofolate + L-serine [RHEA:15481]
